# Sphingolipid metabolism - Galendromus occidentalis (western predatory mite)
KEGG pathway goe00600
Organism: Galendromus occidentalis (western predatory mite) (Eukaryotes > Animals > other Arthropods > Chelicerates)
The steps and any description are KEGG's general ones. This genome's genes are matched to them by orthology.
Class: Metabolism > Lipid metabolism

[Sphingosine biosynthesis (module M00099, complete in this genome)]
1) Palmitoyl-CoA => 3-Dehydrosphinganine. Palmitoyl-CoA + L-Serine <=> 3-Dehydrosphinganine + CoA + CO2 (R01281, EC 2.3.1.50). Catalysed by serine palmitoyltransferase: Spt-I (100901111), lace (100908106).
2) 3-Dehydrosphinganine => Sphinganine. Sphinganine + NADP+ <=> 3-Dehydrosphinganine + NADPH + H+ (R02978, EC 1.1.1.102). Catalysed by 3-dehydrosphinganine reductase: Kdsr (100908624).
3) Sphinganine => Dihydroceramide. Acyl-CoA + Sphinganine <=> CoA + Dihydroceramide (R06517, EC 2.3.1.291, 2.3.1.299). Catalysed by sphingoid base N-stearoyltransferase: 100899424, 100902608; sphingoid base N-palmitoyltransferase: schlank (100907321).
4) Dihydroceramide => N-Acylsphingosine. Dihydroceramide + 2 Ferrocytochrome b5 + Oxygen + 2 H+ <=> N-Acylsphingosine + 2 Ferricytochrome b5 + 2 H2O (R06519, EC 1.14.19.17). Catalysed by sphingolipid 4-desaturase/C4-monooxygenase: ifc (100904968).
5) N-Acylsphingosine => Sphingosine. N-Acylsphingosine + H2O <=> Fatty acid + Sphingosine (R01494, EC 3.5.1.23). Catalysed by acid ceramidase: 100903243.

[Sphingosine degradation (module M00100, complete in this genome)]
1) Sphingosine => Sphingosine 1-phosphate. Sphingosine + ATP <=> Sphingosine 1-phosphate + ADP (R01926, EC 2.7.1.91). Catalysed by sphingosine kinase: 100905700.
2) Sphingosine 1-phosphate => Ethanolamine phosphate. Sphingosine 1-phosphate <=> Ethanolamine phosphate + Hexadecenal (R06516, EC 4.1.2.27). Catalysed by sphinganine-1-phosphate aldolase: Sply (100898034).

[Further reactions]
* N-Acylsphingosine => Glucosylceramide. UDP-glucose + N-Acylsphingosine <=> UDP + Glucosylceramide (R01497, EC 2.4.1.80). Catalysed by ceramide glucosyltransferase: GlcT (100905760).
* Dihydroceramide => Sphinganine. Dihydroceramide + H2O <=> Fatty acid + Sphinganine (R06518, EC 3.5.1.23). Catalysed by dihydroceramidase: bwa (100901557); acid ceramidase: 100903243.
* Sphinganine => Sphinganine 1-phosphate. ATP + Sphinganine <=> ADP + Sphinganine 1-phosphate (R02976, EC 2.7.1.91). Catalysed by sphingosine kinase: 100905700.
* Sphinganine 1-phosphate => Ethanolamine phosphate. Sphinganine 1-phosphate <=> Ethanolamine phosphate + Hexadecanal (R02464, EC 4.1.2.27). Catalysed by sphinganine-1-phosphate aldolase: Sply.
* Sphinganine 1-phosphate => Sphinganine. Sphinganine 1-phosphate + H2O <=> Sphinganine + Orthophosphate (R06520, EC 3.1.3.4). Catalysed by phospholipid phosphatase: 100905539, 100908337.
* Phytoceramide => Phytosphingosine. Phytoceramide + H2O <=> Fatty acid + Phytosphingosine (R06528, EC 3.5.1.23). Catalysed by acid ceramidase: 100903243.
* N-Acylsphingosine => Ceramide 1-phosphate. ATP + N-Acylsphingosine <=> ADP + Ceramide 1-phosphate (R01495, EC 2.7.1.138). Catalysed by ceramide kinase: Cerk (100901099).
* Ceramide 1-phosphate => N-Acylsphingosine. Ceramide 1-phosphate + H2O <=> N-Acylsphingosine + Orthophosphate (R06522, EC 3.1.3.4). Catalysed by phospholipid phosphatase: 100905539, 100908337.
* N-Acylsphingosine => Ceramide phosphoethanolamine. CDP-ethanolamine + N-Acylsphingosine <=> CMP + Ceramide phosphoethanolamine (R01503, EC 2.7.8.48). Catalysed by ceramide phosphoethanolamine synthase: Cpes (100906231).
* Sphingomyelin => N-Acylsphingosine. Sphingomyelin + H2O <=> N-Acylsphingosine + Choline phosphate (R02541, EC 3.1.4.12). Catalysed by sphingomyelin phosphodiesterase: 100897341, 100901881, 100902332, 100903949, 100907890, 100908674; sphingomyelin phosphodiesterase 2: nSMase (100908610).
* N-Acylsphingosine <=> Sphingomyelin. N-Acylsphingosine + Phosphatidylcholine <=> Sphingomyelin + 1,2-Diacyl-sn-glycerol (R08969, EC 2.7.8.27). Catalysed by sphingomyelin synthase / ceramide phosphoethanolamine synthase / phosphatidylethanolamine phospholipase C: 100900881.
* N-Acylsphingosine => Ceramide phosphoethanolamine. Phosphatidylethanolamine + N-Acylsphingosine <=> Ceramide phosphoethanolamine + 1,2-Diacyl-sn-glycerol (R13541, EC 2.7.8.48). Catalysed by sphingomyelin synthase / ceramide phosphoethanolamine synthase / phosphatidylethanolamine phospholipase C: 100900881; ceramide phosphoethanolamine synthase / phosphatidylethanolamine phospholipase C: SMSr (100907679).
* Galactosylceramide => Sulfatide. 3'-Phosphoadenylyl sulfate + Galactosylceramide <=> Adenosine 3',5'-bisphosphate + Sulfatide (R04017, EC 2.8.2.11). Catalysed by galactosylceramide sulfotransferase: 100899381, 100902778.
* Digalactosylceramide => Digalactosylceramide sulfate. 3'-Phosphoadenylyl sulfate + Digalactosylceramide <=> Adenosine 3',5'-bisphosphate + Digalactosylceramide sulfate (R05105, EC 2.8.2.11). Catalysed by galactosylceramide sulfotransferase: 100899381, 100902778.
* Sphingosine => N-Acylsphingosine. Acyl-CoA + Sphingosine <=> CoA + N-Acylsphingosine (R01496, EC 2.3.1.291, 2.3.1.299). Catalysed by sphingoid base N-stearoyltransferase: 100899424, 100902608; sphingoid base N-palmitoyltransferase: schlank.
* Glucosylceramide => N-Acylsphingosine. Glucosylceramide + H2O <=> D-Glucose + N-Acylsphingosine (R01498, EC 3.2.1.45). Catalysed by glucosylceramidase: 100899268, 100904803, 114828190.
* Lactosylceramide => Glucosylceramide. Lactosylceramide + H2O <=> Glucosylceramide + D-Galactose (R03355, EC 3.2.1.23). Catalysed by beta-galactosidase: 108864850.
* Lactosylceramide => Lactosylceramide sulfate. 3'-Phosphoadenylyl sulfate + Lactosylceramide <=> Adenosine 3',5'-bisphosphate + Lactosylceramide sulfate (R12960, EC 2.8.2.11). Catalysed by galactosylceramide sulfotransferase: 100899381, 100902778.
* Gangliotriaosylceramide-II3 sulfate => Lactosylceramide sulfate. Gangliotriaosylceramide-II3 sulfate + H2O <=> Lactosylceramide sulfate + N-Acetyl-D-galactosamine (R12963, EC 3.2.1.52). Catalysed by hexosaminidase: 100897459, 100897999, 100907307.
* Sphingosine 1-phosphate => Sphingosine. Sphingosine 1-phosphate + H2O <=> Sphingosine + Orthophosphate (R06521, EC 3.1.3.4). Catalysed by phospholipid phosphatase: 100905539, 100908337.
* Globoside => alpha-D-Galactosyl-(1->4)-beta-D-galactosyl-(1->4)-beta-D-glucosyl-(1<->1)-ceramide. alpha-D-Galactosyl-(1->4)-beta-D-galactosyl-(1->4)-beta-D-glucosyl-(1<->1)-ceramide + N-Acetyl-D-galactosamine <=> Globoside + H2O (R04184, EC 3.2.1.52). Catalysed by hexosaminidase: 100897459, 100897999, 100907307.
* D-Galactosyl-N-acetyl-D-galactosaminyl-(N-acetylneuraminyl)-D-galactosyl-D-glucosylceramide => N-Acetyl-D-galactosaminyl-(N-acetylneuraminyl)-D-galactosyl-D-glucosylceramide. D-Galactosyl-N-acetyl-D-galactosaminyl-(N-acetylneuraminyl)-D-galactosyl-D-glucosylceramide + H2O <=> N-Acetyl-D-galactosaminyl-(N-acetylneuraminyl)-D-galactosyl-D-glucosylceramide + D-Galactose (R04633, EC 3.2.1.23). Catalysed by beta-galactosidase: 108864850.
* N-Acetyl-D-galactosaminyl-(N-acetylneuraminyl)-D-galactosyl-D-glucosylceramide => GM3. N-Acetyl-D-galactosaminyl-(N-acetylneuraminyl)-D-galactosyl-D-glucosylceramide + H2O <=> GM3 + N-Acetyl-D-galactosamine (R04586, EC 3.2.1.52). Catalysed by hexosaminidase: 100897459, 100897999, 100907307.
* GA1 => GA2. GA1 + H2O <=> GA2 + D-Galactose (R05112, EC 3.2.1.23). Catalysed by beta-galactosidase: 108864850.
* GA2 => Lactosylceramide. GA2 + H2O <=> Lactosylceramide + N-Acetyl-D-galactosamine (R03492, EC 3.2.1.52). Catalysed by hexosaminidase: 100897459, 100897999, 100907307.
* D-Glucosylsphingosine => Sphingosine. D-Glucosylsphingosine + H2O <=> D-Glucose + Sphingosine (R13178, EC 3.2.1.45). Catalysed by glucosylceramidase: 100899268, 100904803, 114828190.

[Other genes on the map]
* 100898060: ganglioside GM2 activator [K12383]
* 100905931: ganglioside GM2 activator [K12383]
* 100906073: ganglioside GM2 activator [K12383]
* 100906116: uncharacterized protein LOC100906116 [K12383]

[Modules complete in this genome]
* Sphingosine biosynthesis (M00099)
* Sphingosine degradation (M00100)
* Ceramide biosynthesis (M00094)
